Cobalamine/B12 biosynthesis in Candidatus Tenderia electrophaga

Genome GCA_001447805.1 (Gammaproteobacteria); 9 of 24 orthologous groups present.

- CysG, Uroporphyrinogen-III C-methyltransferase (COG0007; EC 2.1.1.107): Tel_10045 (ALP53461.1, 463 aa)
- CobB, Cobyrinic acid a,c-diamide synthase (COG1797; EC 6.3.5.9;EC6.3.5.11): Tel_06840 (ALP52894.1, 449 aa)
- BtuR, ATP:corrinoid adenosyltransferase (COG2109; EC 2.5.1.17): Tel_06835 (ALP52893.1, 205 aa)
- PduO, Cob(II)alamin adenosyltransferase (COG2096; EC 2.5.1.17): Tel_00920 (ALP51813.1, 187 aa)
- CobQ, Cobyric acid synthase (COG1492; EC 6.3.5.10): Tel_06810 (ALP52889.1, 491 aa)
- CbiB, Cobalamin biosynthesis protein CobD/CbiB (COG1270; EC 6.3.1.10): Tel_06825 (ALP52891.1, 299 aa)
- CobU, Adenosyl cobinamide kinase/adenosyl cobinamide phosphate guanylyltransferase (COG2087; EC 2.7.7.62;EC 2.7.1.156): Tel_06805 (ALP52888.1, 176 aa)
- CobS, Cobalamin synthase CobS (adenosylcobinamide-GDP ribazoletransferase) (COG0368; EC 2.7.8.26): Tel_06790 (ALP52885.1, 247 aa)
- CobT, NaMN:DMB phosphoribosyltransferase (COG2038; EC 2.4.2.21): Tel_06800 (ALP52887.1, 352 aa)
Not found in this genome: CobF (COG2243), CobJ (COG1010), CobM (COG2875), CobK (COG2099), CobL (COG2241), CobL (COG2242), CobH (COG2082), CobN (COG1429), CobT2 (COG4547), CobY (COG2266), CbiK (COG4822), SirB (COG2138), CbiG (COG2073), CbiD (COG1903), CbiZ (COG1865)
